Phospholipid metabolism in Maritimibacter alkaliphilus HTCC2654

Class: Lipid metabolism. Proteins placed by automatic annotation (unreviewed entries).

Member: acyl phosphate:glycerol-3-phosphate acyltransferase (EC 2.3.1.275). Genes: plsY (RB2654_17486, A3VC02)
  an acyl phosphate + sn-glycerol 3-phosphate = a 1-acyl-sn-glycero-3-phosphate + phosphate [RHEA:34075]
Member: phosphate acyltransferase (EC 2.3.1.274). Genes: plsX (RB2654_04879, A3VLC4)
  a fatty acyl-[ACP] + phosphate = an acyl phosphate + holo-[ACP] [RHEA:42292]
